Citrate cycle (TCA cycle) in Pseudomonas knackmussii B13
Subsystem of KBase model GCF_000689415.1, a genome-scale metabolic model of Pseudomonas knackmussii B13. It holds 10 reactions and 11 genes.
The model file names no subsystems; reactions are grouped by the subsystem or pathway that their identifiers have in BiGG, VMH, KEGG or MetaCyc, so a group may be only a fragment of its pathway.

1. Succinate:CoA ligase (ADP-forming) (rxn00285_c0), EC 6.2.1.5
   ATP + CoA + Succinate <-> ADP + Phosphate + Succinyl-CoA  (cytosol)
   Genes: PKB_RS10070 and PKB_RS10075

2. succinyl-CoA:enzyme N6-(dihydrolipoyl)lysine S-succinyltransferase (rxn01872_c0), EC 2.3.1.61
   Succinyl-CoA + Dihydrolipoamide <-> CoA + S-Succinyldihydrolipoamide  (cytosol)
   Genes: PKB_RS10060

3. 3-Carboxy-1-hydroxypropyl-ThPP:lipoamde (rxn02376_c0), EC 1.2.4.2
   Lipoamide + 3-Carboxy-1-hydroxypropyl-ThPP <-> TPP + S-Succinyldihydrolipoamide  (cytosol)
   Genes: PKB_RS10055

4. 2-Oxoglutarate:Thiamin diphosphate 2-oxidoreductase(decarboxylating (rxn00441_c0), EC 1.2.4.2
   2-Oxoglutarate + TPP + H+ -> CO2 + 3-Carboxy-1-hydroxypropyl-ThPP  (cytosol)
   Genes: PKB_RS10055

5. (S)-malate hydro-lyase (fumarate-forming) (rxn00799_c0), EC 4.2.1.2
   L-Malate <-> H2O + Fumarate  (cytosol)
   Genes: PKB_RS04515 or PKB_RS19625

6. Isocitrate:NADP+ oxidoreductase (decarboxylating) (rxn01387_c0), EC 1.1.1.42
   NADP + Isocitrate <-> NADPH + H+ + Oxalosuccinate  (cytosol)
   Genes: PKB_RS16655 and PKB_RS16660

7. oxalosuccinate carboxy-lyase (2-oxoglutarate-forming) (rxn00199_c0), EC 1.1.1.42, 4.1.1.-
   H+ + Oxalosuccinate -> CO2 + 2-Oxoglutarate  (cytosol)
   Genes: PKB_RS16655 and PKB_RS16660

8. isocitrate hydro-lyase (cis-aconitate-forming) (rxn01388_c0), EC 4.2.1.3
   Isocitrate <-> H2O + cis-Aconitate  (cytosol)
   Genes: PKB_RS09705 or (PKB_RS10640 and PKB_RS09705)

9. citrate hydro-lyase (cis-aconitate-forming) (rxn00974_c0), EC 4.2.1.3, 4.2.1.4
   Citrate <-> H2O + cis-Aconitate  (cytosol)
   Genes: PKB_RS09705 or (PKB_RS10640 and PKB_RS09705)

10. acetyl-CoA:oxaloacetate C-acetyltransferase (thioester-hydrolysing) (rxn00256_c0), EC 2.3.3.1, 2.3.3.16, 2.3.3.3
   H2O + Acetyl-CoA + Oxaloacetate -> CoA + H+ + Citrate  (cytosol)
   Genes: PKB_RS10030

Genes: PKB_RS16655, PKB_RS16660, PKB_RS10055, PKB_RS10060, PKB_RS10070, PKB_RS10075, PKB_RS04515, PKB_RS19625, PKB_RS09705, PKB_RS10640, PKB_RS10030